One subsystem of Gut microbiome atlas model msp_0365, a genome-scale metabolic model of unclassified Lachnospiraceae (metagenomic species pangenome msp_0365): 3 reactions.
The model file names no subsystems; reactions are grouped by the subsystem or pathway that their identifiers have in BiGG, VMH, KEGG or MetaCyc, so a group may be only a fragment of its pathway.

- L-Lysine + H+ => CO2 + Cadaverine in the cytosol. L-Lysine carboxy-lyase (EC 4.1.1.18), no gene assigned.
- Butyryl-CoA + Acetoacetate <=> Butyrate + Acetoacetyl-CoA in the cytosol. Butanoyl-CoA:acetoacetate CoA-transferase (EC 2.8.3.9), no gene assigned.
- Glycine + 4-Trimethylammoniobutanal <=> 3-Hydroxy-N6,N6,N6-trimethyl-L-lysine in the cytosol. 5,10-Methylenetetrahydrofolate:glycine hydroxymethyltransferase (EC 2.1.2.1, 4.1.2.-), no gene assigned.

Subsystem: Lysine degradation